Butanoate metabolism - Microcella alkaliphila
KEGG pathway malk00650
Organism: Microcella alkaliphila (Prokaryotes > Bacteria > Actinomycetota > Microcella)
The steps and any description are KEGG's general ones. This genome's genes are matched to them by orthology.
Class: Metabolism > Carbohydrate metabolism

[GABA (gamma-Aminobutyrate) shunt (module M00027, partly present)]
1) L-Glutamate => 4-Aminobutanoate. Reaction R00261. No gene is listed for this step.
2) 4-Aminobutanoate <=> Succinate semialdehyde. 4-Aminobutanoate + 2-Oxoglutarate <=> Succinate semialdehyde + L-Glutamate (R01648, EC 2.6.1.19). Catalysed by 4-aminobutyrate aminotransferase / (S)-3-amino-2-methylpropionate transaminase / 5-aminovalerate transaminase: gabT (MalAC0309_0991).
3) Succinate semialdehyde => Succinate. Succinate semialdehyde + NAD+ + H2O <=> Succinate + NADH + H+ (R00713, EC 1.2.1.16). Catalysed by succinate-semialdehyde dehydrogenase / glutarate-semialdehyde dehydrogenase: MalAC0309_0992, MalAC0309_1255. Alternatively: Succinate semialdehyde + NADP+ + H2O <=> Succinate + NADPH + H+ (R00714, EC 1.2.1.16, 1.2.1.79). Catalysed by succinate-semialdehyde dehydrogenase / glutarate-semialdehyde dehydrogenase: MalAC0309_0992, MalAC0309_1255.

[Further reactions]
- Acetyl-CoA <=> Acetoacetyl-CoA. 2 Acetyl-CoA <=> CoA + Acetoacetyl-CoA (R00238, EC 2.3.1.9). Catalysed by acetyl-CoA C-acetyltransferase: MalAC0309_1811.
- Acetoacetate <=> Acetoacetyl-CoA. Succinyl-CoA + Acetoacetate <=> Succinate + Acetoacetyl-CoA (R00410, EC 2.8.3.5). Catalysed by 3-oxoacid CoA-transferase subunit A: pcaI1 (MalAC0309_1810); 3-oxoacid CoA-transferase subunit B: MalAC0309_1809.
- Propan-2-ol <=> Acetone. Propan-2-ol + NAD+ <=> Acetone + NADH + H+ (R10703, EC 1.1.1.-). Catalysed by NAD+-dependent secondary alcohol dehydrogenase Adh1: adh (MalAC0309_0185).
- Succinate <=> Fumarate. Quinone + Succinate <=> Hydroquinone + Fumarate (R02164, EC 1.3.5.1). Catalysed by succinate dehydrogenase flavoprotein subunit: MalAC0309_0660, sdhA (MalAC0309_2346); succinate dehydrogenase iron-sulfur subunit: sdhB (MalAC0309_2347); succinate dehydrogenase cytochrome b subunit: MalAC0309_2344; succinate dehydrogenase membrane anchor subunit: sdhD (MalAC0309_2345).
- Pyruvate => (S)-2-Acetolactate. (S)-2-Acetolactate + CO2 <=> 2 Pyruvate (R00226, EC 2.2.1.6). Catalysed by acetolactate synthase I/II/III large subunit: ilvB (MalAC0309_2205); acetolactate synthase I/III small subunit: ilvH (MalAC0309_2204).
- Crotonoyl-CoA <=> (S)-3-Hydroxybutanoyl-CoA. (S)-3-Hydroxybutanoyl-CoA <=> Crotonoyl-CoA + H2O (R03026, EC 4.2.1.150). Catalysed by short-chain-enoyl-CoA hydratase: MalAC0309_0172.

[Other genes on the map]
- MalAC0309_2470: putative dehydrogenase [K28749; EC 1.1.1.389]
